Pathway: Homologous recombination - Bacillus vallismortis
KEGG pathway bvm03440
Organism: Bacillus vallismortis (Prokaryotes > Bacteria > Bacilli > Bacillus)
The steps and any description are KEGG's general ones. This genome's genes are matched to them by orthology.
Class: Genetic Information Processing > Replication and repair

Genes:
  B9C48_12650: single-stranded-DNA-specific exonuclease RecJ [K07462; EC 3.1.-.-]
  B9C48_17190: single-stranded DNA-binding protein [K03111]
  B9C48_19370: single-stranded DNA-binding protein [K03111]
  B9C48_00020: DNA replication and repair protein RecF [K03629]
  B9C48_11975: DNA repair protein RecO [K03584]
  B9C48_00145: recombination protein RecR [K06187]
  B9C48_08560: DNA recombination/repair protein RecA [K03553]
  B9C48_13360: DNA polymerase I [K02335; EC 2.7.7.7]
  B9C48_12715: Holliday junction branch migration protein RuvA [K03550]
  B9C48_12710: Holliday junction branch migration DNA helicase RuvB [K03551; EC 5.6.2.4]
  B9C48_08020: DNA helicase RecG [K03655; EC 5.6.2.4]
  B9C48_12580: hypothetical protein [K03581; EC 3.1.11.5]
  B9C48_13445: DNA polymerase III subunit alpha [K02337; EC 2.7.7.7]
  polC (B9C48_08380): PolC-type DNA polymerase III [K03763; EC 2.7.7.7]
  B9C48_00010: DNA polymerase III subunit beta [K02338; EC 2.7.7.7]
  B9C48_00135: DNA polymerase III subunit gamma/tau [K02343; EC 2.7.7.7]
  B9C48_12120: DNA polymerase III subunit delta [K02340; EC 2.7.7.7]
  B9C48_00220: DNA polymerase III subunit delta' [K02341; EC 2.7.7.7]
  B9C48_07940: primosomal protein N' [K04066; EC 5.6.2.4]
